Tetrahydrofolate biosynthesis in Thecamonas trahens ATCC 50062

Class: Cofactor biosynthesis. Proteins placed by automatic annotation (unreviewed entries).

Sub-pathway: 5,6,7,8-tetrahydrofolate from 7,8-dihydrofolate
Step 1 of 1: dihydrofolate reductase (EC 1.5.1.3); thymidylate synthase (EC 2.1.1.45). Genes: AMSG_03204 (A0A0L0D3U4)
  (6S)-5,6,7,8-tetrahydrofolate + NADP(+) = 7,8-dihydrofolate + NADPH + H(+) [RHEA:15009]
  dUMP + (6R)-5,10-methylene-5,6,7,8-tetrahydrofolate = 7,8-dihydrofolate + dTMP [RHEA:12104]
